# Protein homeostasis > proteolysis > serine-type peptidase activities > mitochondrion Clp-type protease complex > proteolytic component ClpP2

Organism: Lactuca sativa
Source: MapMan bin assignment (PLAZA 5.0)

Genes assigned to this bin (1):
- Lsat_1_v5_gn_3_3401

Identifier: 19.4.2.8.1
Parent bin: Protein homeostasis > proteolysis > serine-type peptidase activities > mitochondrion Clp-type protease complex
